# Sulfur metabolism - Bipolaris oryzae
KEGG pathway bor00920
Organism: Bipolaris oryzae (Eukaryotes > Fungi > Ascomycetes > Dothideomycetes)
The steps and any description are KEGG's general ones. This genome's genes are matched to them by orthology.
Class: Metabolism > Energy metabolism

Assimilatory sulfate reduction, sulfate => H2S (module M00176, complete in this genome)
1. Sulfate <=> Adenylyl sulfate. ATP + Sulfate <=> Diphosphate + Adenylyl sulfate (R00529, EC 2.7.7.4). Catalysed by sulfate adenylyltransferase: COCMIDRAFT_34634.
2. Adenylyl sulfate => 3'-Phosphoadenylyl sulfate. ATP + Adenylyl sulfate <=> ADP + 3'-Phosphoadenylyl sulfate (R00509, EC 2.7.1.25). Catalysed by adenylylsulfate kinase: COCMIDRAFT_22251.
3. 3'-Phosphoadenylyl sulfate => Sulfite. Thioredoxin + 3'-Phosphoadenylyl sulfate <=> Thioredoxin disulfide + Sulfite + Adenosine 3',5'-bisphosphate (R02021, EC 1.8.4.8). Catalysed by phosphoadenosine phosphosulfate reductase: COCMIDRAFT_88971.
4. Sulfite <=> Hydrogen sulfide. Hydrogen sulfide + 3 NADP+ + 3 H2O <=> Sulfite + 3 NADPH + 3 H+ (R00858, EC 1.8.1.2). Catalysed by sulfite reductase (NADPH) flavoprotein alpha-component: COCMIDRAFT_2618; sulfite reductase (NADPH) hemoprotein beta-component: COCMIDRAFT_80880.

Further reactions
O-Acetyl-L-serine + Hydrogen sulfide => L-Cysteine. O-Acetyl-L-serine + Hydrogen sulfide <=> L-Cysteine + Acetate (R00897, EC 2.5.1.47). Catalysed by cysteine synthase: COCMIDRAFT_36129, COCMIDRAFT_86538; O-acetylhomoserine/O-acetylserine sulfhydrylase: COCMIDRAFT_103733.
Sulfate <=> Adenylyl sulfate. ADP + Sulfate <=> Orthophosphate + Adenylyl sulfate (R00530, EC 2.7.7.5). Catalysed by sulfate adenylyltransferase (ADP) / ATP adenylyltransferase: COCMIDRAFT_36223.
3'-Phosphoadenylyl sulfate => Adenylyl sulfate. 3'-Phosphoadenylyl sulfate + H2O <=> Adenylyl sulfate + Orthophosphate (R00508, EC 3.1.3.7). Catalysed by 3'(2'), 5'-bisphosphate nucleotidase: COCMIDRAFT_101884, COCMIDRAFT_27802.
Sulfite => Sulfate. Sulfite + Oxygen + H2O <=> Sulfate + Hydrogen peroxide (R00533, EC 1.8.3.1). Catalysed by sulfite oxidase: COCMIDRAFT_29223, COCMIDRAFT_34179, COCMIDRAFT_94179.
O-Succinyl-L-homoserine + Hydrogen sulfide => Succinate + L-Homocysteine. O-Succinyl-L-homoserine + Hydrogen sulfide <=> L-Homocysteine + Succinate (R01288, EC 2.5.1.48). Catalysed by cystathionine gamma-synthase: COCMIDRAFT_23820.
Hydrogen sulfide => S-Sulfanylglutathione. Hydrogen sulfide + Glutathione + Quinone <=> S-Sulfanylglutathione + Hydroquinone (R11929, EC 1.8.5.8). Catalysed by eukaryotic sulfide quinone oxidoreductase: COCMIDRAFT_37021, COCMIDRAFT_9950.
Thiosulfate => Sulfite. Thiosulfate + Cyanide ion <=> Sulfite + Thiocyanate (R01931, EC 2.8.1.1). Catalysed by thiosulfate/3-mercaptopyruvate sulfurtransferase: COCMIDRAFT_100620.
L-Homoserine => O-Succinyl-L-homoserine. Succinyl-CoA + L-Homoserine <=> CoA + O-Succinyl-L-homoserine (R01777, EC 2.3.1.46). Catalysed by homoserine O-acetyltransferase/O-succinyltransferase: COCMIDRAFT_88652.

Modules complete in this genome
Assimilatory sulfate reduction, sulfate => H2S (M00176)
